Pathway: Valine, leucine and isoleucine degradation - Mesomycoplasma lagogenitalium
KEGG pathway mlag00280
Organism: Mesomycoplasma lagogenitalium (Prokaryotes > Bacteria > Mycoplasmatota > Mesomycoplasma)
Projected from a reference pathway through KEGG orthologs, so not all of it need apply to this organism.
Only part of this genome's gene assignments is listed here.
Class: Metabolism > Amino acid metabolism

## Reactions
- Enzyme N6-(dihydrolipoyl)lysine => Enzyme N6-(lipoyl)lysine. Enzyme N6-(dihydrolipoyl)lysine + NAD+ <=> Enzyme N6-(lipoyl)lysine + NADH + H+ (R07618, EC 1.8.1.4). Catalysed by dihydrolipoyl dehydrogenase: lpdA (QEG99_00980).
